Organism: Roseinatronobacter ekhonensis. Proteins placed by automatic annotation (unreviewed entries).

Sub-pathway: iminoaspartate from L-aspartate (oxidase route)
Step 1 of 1: L-aspartate oxidase (EC 1.4.3.16). Genes: nadB (ROE7235_02971, A0A3B0MBG8)
  L-aspartate + O2 = iminosuccinate + H2O2 [RHEA:25876]

Sub-pathway: nicotinate D-ribonucleotide from nicotinate
Step 1 of 1: nicotinate phosphoribosyltransferase (EC 6.3.4.21). Genes: pncB (ROE7235_00893, A0A3B0MJ78)
  5-phospho-alpha-D-ribose 1-diphosphate + nicotinate + ATP + H2O = nicotinate beta-D-ribonucleotide + ADP + phosphate + diphosphate [RHEA:36163]

Sub-pathway: quinolinate from L-kynurenine
Step 2 of 3: kynureninase (EC 3.7.1.3). Genes: kynU (ROE7235_00476, A0A3B0M5N0)
  3-hydroxy-L-kynurenine + H2O = 3-hydroxyanthranilate + L-alanine + H(+) [RHEA:25143]
  L-kynurenine + H2O = anthranilate + L-alanine + H(+) [RHEA:16813]

Sub-pathway: quinolinate from iminoaspartate
Step 1 of 1: quinolinate synthase (EC 2.5.1.72). Genes: nadA (ROE7235_02970, A0A3B0MBG1)
  iminosuccinate + dihydroxyacetone phosphate = quinolinate + phosphate + 2 H2O + H(+) [RHEA:25888]

Sub-pathway: nicotinate D-ribonucleotide from quinolinate
Step 1 of 1: nicotinate-nucleotide diphosphorylase (carboxylating) (EC 2.4.2.19). Genes: nadC (ROE7235_02972, A0A3B0MC12)
  nicotinate beta-D-ribonucleotide + CO2 + diphosphate = quinolinate + 5-phospho-alpha-D-ribose 1-diphosphate + 2 H(+) [RHEA:12733]

Sub-pathway: deamido-NAD(+) from nicotinate D-ribonucleotide
Step 1 of 1: nicotinate-nucleotide adenylyltransferase (EC 2.7.7.18). Genes: nadD (ROE7235_01968, A0A3B0M975)
  nicotinate beta-D-ribonucleotide + ATP + H(+) = deamido-NAD(+) + diphosphate [RHEA:22860]

Sub-pathway: NAD(+) from deamido-NAD(+) (L-Gln route)
Step 1 of 1: NAD(+) synthase (glutamine-hydrolyzing) (EC 6.3.5.1). Genes: nadE (ROE7235_01378, A0A3B0MD55)
  deamido-NAD(+) + L-glutamine + ATP + H2O = L-glutamate + AMP + diphosphate + NAD(+) + H(+) [RHEA:24384]

Pathway: NAD(+) biosynthesis (cofactor biosynthesis) in Roseinatronobacter ekhonensis.
